XMP biosynthesis via salvage pathway in Paenibacillus elgii

Class: Purine metabolism. Proteins placed by automatic annotation (unreviewed entries).

Sub-pathway: XMP from xanthine
Step 1 of 1: xanthine phosphoribosyltransferase (EC 2.4.2.22). Genes: xpt (AV654_04225, A0A163U2W7), xpt (AV654_21320, A0A165R0V3)
  XMP + diphosphate = xanthine + 5-phospho-alpha-D-ribose 1-diphosphate [RHEA:10800]
